# Arginine and proline metabolism - Paenibacillus graminis
KEGG pathway pgm00330
Organism: Paenibacillus graminis (Prokaryotes > Bacteria > Bacilli > Paenibacillus)
The steps and any description are KEGG's general ones. This genome's genes are matched to them by orthology.
Class: Metabolism > Amino acid metabolism

## Proline biosynthesis, glutamate => proline (module M00015, complete in this genome)
1. L-Glutamate => L-Glutamyl 5-phosphate. ATP + L-Glutamate <=> ADP + L-Glutamyl 5-phosphate (R00239, EC 2.7.2.11). Catalysed by glutamate 5-kinase: PGRAT_20600.
2. L-Glutamyl 5-phosphate => L-Glutamate 5-semialdehyde. L-Glutamate 5-semialdehyde + Orthophosphate + NADP+ <=> L-Glutamyl 5-phosphate + NADPH + H+ (R03313, EC 1.2.1.41). Catalysed by glutamate-5-semialdehyde dehydrogenase: proA (PGRAT_20605).
3. L-Glutamate 5-semialdehyde <=> (S)-1-Pyrroline-5-carboxylate. L-Glutamate 5-semialdehyde <=> (S)-1-Pyrroline-5-carboxylate + H2O (R03314). Non-enzymatic.
4. (S)-1-Pyrroline-5-carboxylate <=> L-Proline. L-Proline + NADP+ <=> (S)-1-Pyrroline-5-carboxylate + NADPH + H+ (R01251, EC 1.5.1.2). Catalysed by pyrroline-5-carboxylate reductase: PGRAT_06295, PGRAT_19605, PGRAT_20610.

## Polyamine biosynthesis, arginine => agmatine => putrescine => spermidine (module M00133, partly present)
1. L-Arginine => Agmatine. L-Arginine <=> Agmatine + CO2 (R00566, EC 4.1.1.19). Catalysed by arginine decarboxylase: PGRAT_13190.
2. Agmatine => Putrescine. Reaction R01157. No gene is listed for this step.
3. New starting compound: S-Adenosyl-L-methionine => S-Adenosylmethioninamine. Reaction R00178. No gene is listed for this step.
4. S-Adenosylmethioninamine + Putrescine => Spermidine. S-Adenosylmethioninamine + Putrescine <=> 5'-Methylthioadenosine + Spermidine (R01920, EC 2.5.1.16). Catalysed by spermidine synthase: PGRAT_04895.

## Further reactions
N4-Acetylaminobutanal => 4-Acetamidobutanoate. N4-Acetylaminobutanal + NAD+ + H2O <=> 4-Acetamidobutanoate + NADH + H+ (R05050, EC 1.2.1.3). Catalysed by aldehyde dehydrogenase (NAD+): PGRAT_30950.
(S)-1-Pyrroline-5-carboxylate <=> L-Proline. L-Proline + NAD+ <=> (S)-1-Pyrroline-5-carboxylate + NADH + H+ (R01248, EC 1.5.1.2). Catalysed by pyrroline-5-carboxylate reductase: PGRAT_06295, PGRAT_19605, PGRAT_20610.
L-Arginine => L-Ornithine. L-Arginine + H2O <=> L-Ornithine + Urea (R00551, EC 3.5.3.1). Catalysed by arginase: PGRAT_19595.
4-Guanidinobutanamide => 4-Guanidinobutanoate. 4-Guanidinobutanamide + H2O <=> 4-Guanidinobutanoate + Ammonia (R03180, EC 3.5.1.4). Catalysed by amidase: PGRAT_05085, PGRAT_07660, PGRAT_07945, PGRAT_09245, PGRAT_15555.
Agmatine => N-Carbamoylputrescine. Agmatine + H2O <=> N-Carbamoylputrescine + Ammonia (R01416, EC 3.5.3.12). Catalysed by agmatine deiminase: PGRAT_02065.
N-Carbamoylputrescine => Putrescine. N-Carbamoylputrescine + H2O <=> Putrescine + CO2 + Ammonia (R01152, EC 3.5.1.53). Catalysed by N-carbamoylputrescine amidase: PGRAT_02070.
4-Aminobutyraldehyde => 4-Aminobutanoate. 4-Aminobutyraldehyde + NADP+ + H2O <=> 4-Aminobutanoate + NADPH + H+ (R01986, EC 1.2.1.3). Catalysed by aldehyde dehydrogenase (NAD+): PGRAT_30950.
4-Aminobutyraldehyde => 4-Aminobutanoate. 4-Aminobutyraldehyde + NAD+ + H2O <=> 4-Aminobutanoate + NADH + H+ (R02549, EC 1.2.1.3). Catalysed by aldehyde dehydrogenase (NAD+): PGRAT_30950.
Putrescine => N-Acetylputrescine. Acetyl-CoA + Putrescine <=> CoA + N-Acetylputrescine (R01154, EC 2.3.1.57). Catalysed by diamine N-acetyltransferase: PGRAT_32245.
Agmatine => N1-[(S)-3-amino-3-carboxypropyl]agmatine. N1-[(S)-3-amino-3-carboxypropyl]agmatine + NADP+ + H2O <=> Agmatine + L-Aspartate 4-semialdehyde + NADPH + H+ (R13291, EC 1.5.1.55). Catalysed by carboxyaminopropylagmatine dehydrogenase: PGRAT_11400.
N1-[(S)-3-amino-3-carboxypropyl]agmatine => N1-(3-Aminopropyl)agmatine. N1-[(S)-3-amino-3-carboxypropyl]agmatine <=> N1-(3-Aminopropyl)agmatine + CO2 (R13284, EC 4.1.1.127). Catalysed by carboxyaminopropylagmatine decarboxylase: PGRAT_11405.
L-1-Pyrroline-3-hydroxy-5-carboxylate => Hydroxyproline. Hydroxyproline + NAD+ <=> L-1-Pyrroline-3-hydroxy-5-carboxylate + NADH + H+ (R03291, EC 1.5.1.2). Catalysed by pyrroline-5-carboxylate reductase: PGRAT_06295, PGRAT_19605, PGRAT_20610.
L-1-Pyrroline-3-hydroxy-5-carboxylate => Hydroxyproline. Hydroxyproline + NADP+ <=> L-1-Pyrroline-3-hydroxy-5-carboxylate + NADPH + H+ (R03293, EC 1.5.1.2). Catalysed by pyrroline-5-carboxylate reductase: PGRAT_06295, PGRAT_19605, PGRAT_20610.

## Modules complete in this genome
Proline biosynthesis, glutamate => proline (M00015)
